One subsystem of Gut microbiome atlas model msp_1219, a genome-scale metabolic model of Veillonella rogosae (metagenomic species pangenome msp_1219): 12 reactions.
The model file names no subsystems; reactions are grouped by the subsystem or pathway that their identifiers have in BiGG, VMH, KEGG or MetaCyc, so a group may be only a fragment of its pathway.

1. GTP 7,8-8,9-dihydrolase, EC 3.5.4.16
   H2O + GTP => Formamidopyrimidine nucleoside triphosphate  (cytosol)

2. Formamidopyrimidine nucleoside triphosphate 7,8-8,9-dihydrolase, EC 3.5.4.16
   H2O + Formamidopyrimidine nucleoside triphosphate <=> Formate + H+ + 2,5-Diaminopyrimidine nucleoside triphosphate  (cytosol)

3. GTP 7,8-8,9-dihydrolase, EC 3.5.4.16, 6.-.-.-
   2,5-Diaminopyrimidine nucleoside triphosphate <=> 2,5-Diamino-6-(5'-triphosphoryl-3',4'-trihydroxy-2'-oxopentyl)- amino-4-oxopyrimidine  (cytosol)

4. 2-Amino-4-hydroxy-6-(erythro-1,2,3-trihydroxypropyl), EC 3.5.4.16
   2,5-Diamino-6-(5'-triphosphoryl-3',4'-trihydroxy-2'-oxopentyl)- amino-4-oxopyrimidine => H2O + 7,8-Dihydroneopterin 3'-triphosphate  (cytosol)

5. 2-Amino-4-hydroxy-6-(erythro-1,2,3-trihydroxypropyl), EC 4.2.3.12
   7,8-Dihydroneopterin 3'-triphosphate <=> H+ + Triphosphate + 6-Pyruvoyltetrahydropterin  (cytosol)

6. 2-Amino-4-hydroxy-6-(erythro-1,2,3-trihydroxypropyl), EC 3.1.3.1
   3 H2O + 7,8-Dihydroneopterin 3'-triphosphate => 3 Phosphate + 3 H+ + Dihydroneopterin  (cytosol)

7. 2-Amino-4-hydroxy-6-(D-erythro-1,2,3-trihydroxypropyl)-7,8-, EC 4.1.2.25
   Dihydroneopterin <=> Glycolaldehyde + 6-hydroxymethyl dihydropterin  (cytosol)

8. 2-Amino-4-hydroxy-6-hydroxymethyl-7,8-dihydropteridine:4-, EC 2.5.1.15
   ABEE + 6-hydroxymethyl dihydropterin => H2O + Dihydropteroate  (cytosol)

9. 7,8-dihydropteroate:L-glutamate ligase (ADP-forming), EC 6.3.2.12, 6.3.2.17
   ATP + L-Glutamate + Dihydropteroate => ADP + Phosphate + H+ + Dihydrofolate  (cytosol)

10. ATP:2-amino-4-hydroxy-6-hydroxymethyl-7,8-dihydropteridine, EC 2.7.6.3
   ATP + 6-hydroxymethyl dihydropterin => AMP + 2-Amino-4-hydroxy-6-hydroxymethyl-7-8-dihydropteridinediphosphate  (cytosol)

11. 2-Amino-4-hydroxy-6-hydroxymethyl-7,8-dihydropteridine-, EC 2.5.1.15
   ABEE + 2-Amino-4-hydroxy-6-hydroxymethyl-7-8-dihydropteridinediphosphate => PPi + Dihydropteroate  (cytosol)

12. Tetrahydrofolate:L-glutamate gamma-ligase (ADP-forming), EC 6.3.2.17
   ATP + L-Glutamate + Tetrahydrofolate => ADP + Phosphate + H+ + THF-L-glutamate  (cytosol)

Subsystem: Folate biosynthesis